EMBL GEMs Lutibaculum baratangense AMV1: Glycine, serine, alanine, and threonine metabolism
Organism: Lutibaculum baratangense AMV1
3 reactions and 3 genes.
The model file names no subsystems; reactions are grouped by the subsystem or pathway that their identifiers have in BiGG, VMH, KEGG or MetaCyc, so a group may be only a fragment of its pathway.

1. HSDx, EC 1.1.1.3
   L-Homoserine + NAD+ <=> L-Aspartate 4-semialdehyde + H+ + NADH  (cytosol)
   Genes: WP_040485956.1

2. L-allo-Threonine Aldolase (THRA2i), EC 4.1.2.5
   L-Allo-threonine => Acetaldehyde + Glycine  (cytosol)
   Genes: WP_023433451.1

3. Threonine aldolase (THRAi), EC 4.1.2.5
   L-Threonine => Acetaldehyde + Glycine  (cytosol)
   Genes: WP_023432831.1 or WP_023433451.1

Genes: WP_040485956.1, WP_023433451.1, WP_023432831.1